MapMan bin: Cell cycle organisation > germline development > male germ cell division > E3 ubiquitin protein ligase (APD)
Species: Tarenaya hassleriana
Database: MapMan bin assignment (PLAZA 5.0)
Identifier: 13.7.1.4
Parent bin: Cell cycle organisation > germline development > male germ cell division

Genes assigned to this bin (4):
- THA.LOC104806622
- THA.LOC104807018
- THA.LOC104816193
- THA.LOC104825753
